Translation factors in Methanosphaera stadtmanae DSM 3091

Genome GCF_000012545.1 (Euryarchaeota); 12 of 21 orthologous groups present.

- SUI1, Translation initiation factor 1 (eIF-1/SUI1) (COG0023): MSP_RS04490 (WP_011406488.1, 101 aa)
- Efp, Translation elongation factor P (EF-P)/translation initiation factor 5A (eIF-5A) (COG0231): MSP_RS06710 (WP_011406928.1, 132 aa)
- InfA, Translation initiation factor IF-1 (COG0361): MSP_RS06625 (WP_011406911.1, 111 aa)
- FusA, Translation elongation factor EF-G, a GTPase (COG0480): MSP_RS06790 (WP_011406942.1, 730 aa)
- InfB, Translation initiation factor IF-2, a GTPase (COG0532): MSP_RS03160 (WP_011406227.1, 613 aa)
- SUI2, Translation initiation factor 2, alpha subunit (eIF-2alpha) (COG1093): MSP_RS07610 (WP_011407093.1, 260 aa)
- eRF1, Peptide chain release factor 1 (eRF1) (COG1503): MSP_RS06770 (WP_011406939.1, 411 aa)
- GCD7, Translation initiation factor 2, beta subunit (eIF-2beta)/eIF-5 N-terminal domain (COG1601): MSP_RS01825 (WP_011405964.1, 142 aa)
- TIF6, Translation initiation factor 6 (eIF-6) (COG1976): MSP_RS03005 (WP_011406196.1, 224 aa)
- EFB1, Translation elongation factor EF-1beta (COG2092): MSP_RS05745 (WP_011406739.1, 88 aa)
- TEF1, Translation elongation factor EF-1alpha (GTPase) (COG5256): MSP_RS06785 (WP_011406941.1, 413 aa)
- GCD11, Translation initiation factor 2, gamma subunit (eIF-2gamma, GTPase) (COG5257): MSP_RS03150 (WP_011406225.1, 409 aa)
Not found in this genome: TufA (COG0050), Pth (COG0193), PrfA (COG0216), Tsf (COG0264), InfC (COG0290), GCD2 (COG1184), PrfB (COG1186), SelB (COG3276), PrfC (COG4108)
